Type VII secretion system in Stutzerimonas stutzeri A1501

Genome GCF_000013785.1 (Gammaproteobacteria); 1 of 11 orthologous groups present.

- EccA, AAA family ATPase, includes type VII secretion system ATPase EccA (COG1223): PST_RS03065 (WP_011911827.1, 298 aa)
Not found in this genome: EccB (COG6049), EccC (COG6062), EccE (COG6050), EspE (COG6052), EspF (COG6053), EspG (COG6054), EspH (COG6055), EspJ (COG6056), EspK (COG6057), EssA (COG6051)
